Clusters of the STRING functional association network
Organism: Puccinia coronata

SAGA-type complex: PCANC_25122 (FAT domain-containing protein); PCANC_25747 (FAT domain-containing protein); PCANC_26376 (Uncharacterized protein); SUS1 (Transcription and mRNA export factor SUS1); PCANC_21364 (Ubiquitin carboxyl-terminal hydrolase); PCANC_07109 (Uncharacterized protein); PCANC_13910 (USP domain-containing protein); PCANC_12677 (SAGA-associated factor 11); PCANC_11831 (WD_REPEATS_REGION domain-containing protein); PCANC_01005 (USP domain-containing protein); PCANC_00501 (Bromo domain-containing protein); PCANC_23988 (TFIID_20kDa domain-containing protein); PCANC_18591 (FAT domain-containing protein); PCANC_23472 (Uncharacterized protein); PCANC_18701 (SCA7 domain-containing protein); PCANC_05242 (Uncharacterized protein); PCANC_06779 (Uncharacterized protein); PCANC_13221 (Mediator of RNA polymerase II transcription subunit 13); PCANC_10526 (Uncharacterized protein); PCANC_09960 (Ubiquitin carboxyl-terminal hydrolase); PCANC_23313 (Uncharacterized protein); PCANC_14117 (Uncharacterized protein); PCANC_02309 (FAT domain-containing protein); PCANC_04632 (SGF29 C-terminal domain-containing protein); PCANC_02029 (Zn(2)-C6 fungal-type domain-containing protein); PCANC_01937 (SAGA-associated factor 11); PCANC_01763 (Uncharacterized protein); PCANC_01409 (WD_REPEATS_REGION domain-containing protein); SUS1-2 (Transcription and mRNA export factor SUS1); PCANC_00810 (Uncharacterized protein)
SAGA-type complex: PCANC_25747 (FAT domain-containing protein); PCANC_26376 (Uncharacterized protein); SUS1 (Transcription and mRNA export factor SUS1); PCANC_21364 (Ubiquitin carboxyl-terminal hydrolase); PCANC_07109 (Uncharacterized protein); PCANC_12677 (SAGA-associated factor 11); PCANC_01005 (USP domain-containing protein); PCANC_00501 (Bromo domain-containing protein); PCANC_23988 (TFIID_20kDa domain-containing protein); PCANC_18591 (FAT domain-containing protein); PCANC_23472 (Uncharacterized protein); PCANC_18701 (SCA7 domain-containing protein); PCANC_05242 (Uncharacterized protein); PCANC_06779 (Uncharacterized protein); PCANC_10526 (Uncharacterized protein); PCANC_09960 (Ubiquitin carboxyl-terminal hydrolase); PCANC_23313 (Uncharacterized protein); PCANC_14117 (Uncharacterized protein); PCANC_02309 (FAT domain-containing protein); PCANC_04632 (SGF29 C-terminal domain-containing protein); PCANC_02029 (Zn(2)-C6 fungal-type domain-containing protein); PCANC_01937 (SAGA-associated factor 11); PCANC_01763 (Uncharacterized protein); SUS1-2 (Transcription and mRNA export factor SUS1); PCANC_00810 (Uncharacterized protein)
SAGA-type complex: SUS1 (Transcription and mRNA export factor SUS1); PCANC_21364 (Ubiquitin carboxyl-terminal hydrolase); PCANC_07109 (Uncharacterized protein); PCANC_12677 (SAGA-associated factor 11); PCANC_00501 (Bromo domain-containing protein); PCANC_23988 (TFIID_20kDa domain-containing protein); PCANC_18591 (FAT domain-containing protein); PCANC_23472 (Uncharacterized protein); PCANC_18701 (SCA7 domain-containing protein); PCANC_05242 (Uncharacterized protein); PCANC_06779 (Uncharacterized protein); PCANC_10526 (Uncharacterized protein); PCANC_09960 (Ubiquitin carboxyl-terminal hydrolase); PCANC_23313 (Uncharacterized protein); PCANC_14117 (Uncharacterized protein); PCANC_04632 (SGF29 C-terminal domain-containing protein); PCANC_01937 (SAGA-associated factor 11); SUS1-2 (Transcription and mRNA export factor SUS1)
SAGA-type complex: PCANC_07109 (Uncharacterized protein); PCANC_00501 (Bromo domain-containing protein); PCANC_23988 (TFIID_20kDa domain-containing protein); PCANC_23472 (Uncharacterized protein); PCANC_18701 (SCA7 domain-containing protein); PCANC_05242 (Uncharacterized protein); PCANC_06779 (Uncharacterized protein); PCANC_10526 (Uncharacterized protein); PCANC_09960 (Ubiquitin carboxyl-terminal hydrolase); PCANC_23313 (Uncharacterized protein); PCANC_04632 (SGF29 C-terminal domain-containing protein); PCANC_01937 (SAGA-associated factor 11); SUS1-2 (Transcription and mRNA export factor SUS1)
Mixed, incl. Bromodomain associated, and ADA complex: PCANC_00501 (Bromo domain-containing protein); PCANC_23472 (Uncharacterized protein); PCANC_18701 (SCA7 domain-containing protein); PCANC_06779 (Uncharacterized protein); PCANC_10526 (Uncharacterized protein); PCANC_04632 (SGF29 C-terminal domain-containing protein)
Mixed, incl. Nucleosome, and Histone-lysine N-methyltransferase activity: PCANC_02038 (Histone H2A); PCANC_27199 (Histone H2B); PCANC_27609 (WD_REPEATS_REGION domain-containing protein); PCANC_25674 (Uncharacterized protein); PCANC_19906 (Uncharacterized protein); PCANC_19944 (Uncharacterized protein); PCANC_22224 (Histone-lysine N-methyltransferase, H3 lysine-79 specific); PCANC_15661 (Histone-lysine N-methyltransferase, H3 lysine-79 specific); PCANC_13963 (JmjC domain-containing protein); PCANC_21150 (Uncharacterized protein); PCANC_11418 (Uncharacterized protein); PCANC_05853 (Uncharacterized protein); PCANC_07218 (Histone H3); PCANC_00884 (Histone H2B); PCANC_13757 (Histone H3); PCANC_04727 (Histone H4); PCANC_07458 (Uncharacterized protein); PCANC_04972 (Histone domain-containing protein); PCANC_12233 (Histone H3); PCANC_05721 (Uncharacterized protein); PCANC_26241 (Uncharacterized protein); PCANC_27234 (Amino_oxidase domain-containing protein); PCANC_26756 (Histone H3); PCANC_23793 (Uncharacterized protein); PCANC_25842 (Uncharacterized protein); PCANC_23402 (WD_REPEATS_REGION domain-containing protein); PCANC_21776 (Uncharacterized protein); PCANC_21012 (WAC domain-containing protein); PCANC_19559 (SET domain-containing protein); PCANC_05100 (Amino_oxidase domain-containing protein); PCANC_26196 (Integrase catalytic domain-containing protein); PCANC_21906 (Uncharacterized protein); PCANC_16074 (Uncharacterized protein); PCANC_06493 (Chromo domain-containing protein); PCANC_08002 (Uncharacterized protein); PCANC_06794 (Uncharacterized protein); PCANC_10142 (Uncharacterized protein); PCANC_06604 (Uncharacterized protein); PCANC_07746 (WD_REPEATS_REGION domain-containing protein); PCANC_08148 (Uncharacterized protein); PCANC_08166 (Hist_deacetyl domain-containing protein); PCANC_10279 (Uncharacterized protein); PCANC_07471 (Uncharacterized protein); PCANC_02075 (Histone H2B); PCANC_03503 (Histone domain-containing protein); PCANC_03502 (CENP-T_C domain-containing protein); PCANC_02822 (Uncharacterized protein); PCANC_01178 (Histone H3); PCANC_00745 (JmjC domain-containing protein); PCANC_00383 (Uncharacterized protein)
Mixed, incl. ADA2-like, zinc finger, ZZ-type, and Histone acetyltransferases subunit 3: PCANC_26376 (Uncharacterized protein); PCANC_01005 (USP domain-containing protein); PCANC_02029 (Zn(2)-C6 fungal-type domain-containing protein); PCANC_01763 (Uncharacterized protein); PCANC_00810 (Uncharacterized protein)
Mixed, incl. Nucleosome, and Regulation of PTEN gene transcription: PCANC_02038 (Histone H2A); PCANC_27199 (Histone H2B); PCANC_27609 (WD_REPEATS_REGION domain-containing protein); PCANC_25674 (Uncharacterized protein); PCANC_19944 (Uncharacterized protein); PCANC_13963 (JmjC domain-containing protein); PCANC_21150 (Uncharacterized protein); PCANC_11418 (Uncharacterized protein); PCANC_05853 (Uncharacterized protein); PCANC_07218 (Histone H3); PCANC_00884 (Histone H2B); PCANC_13757 (Histone H3); PCANC_04727 (Histone H4); PCANC_07458 (Uncharacterized protein); PCANC_04972 (Histone domain-containing protein); PCANC_12233 (Histone H3); PCANC_26241 (Uncharacterized protein); PCANC_27234 (Amino_oxidase domain-containing protein); PCANC_26756 (Histone H3); PCANC_23793 (Uncharacterized protein); PCANC_25842 (Uncharacterized protein); PCANC_23402 (WD_REPEATS_REGION domain-containing protein); PCANC_21776 (Uncharacterized protein); PCANC_21012 (WAC domain-containing protein); PCANC_05100 (Amino_oxidase domain-containing protein); PCANC_26196 (Integrase catalytic domain-containing protein); PCANC_21906 (Uncharacterized protein); PCANC_06493 (Chromo domain-containing protein); PCANC_08002 (Uncharacterized protein); PCANC_06794 (Uncharacterized protein); PCANC_06604 (Uncharacterized protein); PCANC_07746 (WD_REPEATS_REGION domain-containing protein); PCANC_08148 (Uncharacterized protein); PCANC_08166 (Hist_deacetyl domain-containing protein); PCANC_10279 (Uncharacterized protein); PCANC_07471 (Uncharacterized protein); PCANC_02075 (Histone H2B); PCANC_03502 (CENP-T_C domain-containing protein); PCANC_01178 (Histone H3); PCANC_00745 (JmjC domain-containing protein); PCANC_00383 (Uncharacterized protein)
Nucleosome, and Regulation of PTEN gene transcription: PCANC_02038 (Histone H2A); PCANC_27199 (Histone H2B); PCANC_27609 (WD_REPEATS_REGION domain-containing protein); PCANC_19944 (Uncharacterized protein); PCANC_21150 (Uncharacterized protein); PCANC_05853 (Uncharacterized protein); PCANC_07218 (Histone H3); PCANC_00884 (Histone H2B); PCANC_04727 (Histone H4); PCANC_07458 (Uncharacterized protein); PCANC_04972 (Histone domain-containing protein); PCANC_12233 (Histone H3); PCANC_26241 (Uncharacterized protein); PCANC_27234 (Amino_oxidase domain-containing protein); PCANC_25842 (Uncharacterized protein); PCANC_23402 (WD_REPEATS_REGION domain-containing protein); PCANC_21776 (Uncharacterized protein); PCANC_21012 (WAC domain-containing protein); PCANC_05100 (Amino_oxidase domain-containing protein); PCANC_26196 (Integrase catalytic domain-containing protein); PCANC_08002 (Uncharacterized protein); PCANC_06794 (Uncharacterized protein); PCANC_06604 (Uncharacterized protein); PCANC_07746 (WD_REPEATS_REGION domain-containing protein); PCANC_08148 (Uncharacterized protein); PCANC_08166 (Hist_deacetyl domain-containing protein); PCANC_10279 (Uncharacterized protein); PCANC_07471 (Uncharacterized protein); PCANC_02075 (Histone H2B); PCANC_03502 (CENP-T_C domain-containing protein); PCANC_01178 (Histone H3)
Regulation of PTEN gene transcription, and Nucleosome: PCANC_27609 (WD_REPEATS_REGION domain-containing protein); PCANC_19944 (Uncharacterized protein); PCANC_21150 (Uncharacterized protein); PCANC_05853 (Uncharacterized protein); PCANC_07218 (Histone H3); PCANC_04727 (Histone H4); PCANC_04972 (Histone domain-containing protein); PCANC_12233 (Histone H3); PCANC_27234 (Amino_oxidase domain-containing protein); PCANC_25842 (Uncharacterized protein); PCANC_23402 (WD_REPEATS_REGION domain-containing protein); PCANC_21776 (Uncharacterized protein); PCANC_05100 (Amino_oxidase domain-containing protein); PCANC_26196 (Integrase catalytic domain-containing protein); PCANC_08002 (Uncharacterized protein); PCANC_06794 (Uncharacterized protein); PCANC_07746 (WD_REPEATS_REGION domain-containing protein); PCANC_08148 (Uncharacterized protein); PCANC_08166 (Hist_deacetyl domain-containing protein); PCANC_07471 (Uncharacterized protein); PCANC_02075 (Histone H2B)
Regulation of PTEN gene transcription, and Nucleosome core: PCANC_27609 (WD_REPEATS_REGION domain-containing protein); PCANC_19944 (Uncharacterized protein); PCANC_05853 (Uncharacterized protein); PCANC_07218 (Histone H3); PCANC_04727 (Histone H4); PCANC_12233 (Histone H3); PCANC_23402 (WD_REPEATS_REGION domain-containing protein); PCANC_08002 (Uncharacterized protein); PCANC_06794 (Uncharacterized protein); PCANC_08148 (Uncharacterized protein); PCANC_02075 (Histone H2B)
Nucleosome core, and SLIDE domain: PCANC_19944 (Uncharacterized protein); PCANC_05853 (Uncharacterized protein); PCANC_07218 (Histone H3); PCANC_04727 (Histone H4); PCANC_02075 (Histone H2B)
Mixed, incl. Focal adhesion, and Cell-cell adhesion via plasma-membrane adhesion molecules: PCANC_04295 (Uncharacterized protein); PCANC_24189 (Uncharacterized protein); PCANC_23143 (Uncharacterized protein); PCANC_21997 (Uncharacterized protein); PCANC_17779 (Uncharacterized protein); PCANC_19401 (Uncharacterized protein); PCANC_18109 (Uncharacterized protein); PCANC_09679 (Uncharacterized protein); PCANC_10897 (Uncharacterized protein); PCANC_06405 (Uncharacterized protein); PCANC_07355 (Uncharacterized protein); PCANC_28642 (Uncharacterized protein); PCANC_25885 (Uncharacterized protein); PCANC_27631 (Uncharacterized protein); PCANC_21527 (Uncharacterized protein); PCANC_24796 (Uncharacterized protein); PCANC_20334 (Uncharacterized protein); PCANC_26202 (Uncharacterized protein); PCANC_20067 (Uncharacterized protein); PCANC_15092 (Uncharacterized protein); PCANC_24085 (Uncharacterized protein); PCANC_07855 (Uncharacterized protein); PCANC_13481 (Uncharacterized protein); PCANC_08075 (SLD3 domain-containing protein); PCANC_09727 (Uncharacterized protein); PCANC_10234 (Uncharacterized protein); PCANC_06876 (Uncharacterized protein); PCANC_05733 (Uncharacterized protein); PCANC_06132 (Uncharacterized protein); PCANC_06670 (Uncharacterized protein); PCANC_03906 (Uncharacterized protein); PCANC_05098 (Uncharacterized protein); PCANC_01171 (Uncharacterized protein); PCANC_00981 (GH16 domain-containing protein)
Mixed, incl. Focal adhesion, and Cell-cell adhesion via plasma-membrane adhesion molecules: PCANC_04295 (Uncharacterized protein); PCANC_17779 (Uncharacterized protein); PCANC_09679 (Uncharacterized protein); PCANC_10897 (Uncharacterized protein); PCANC_06405 (Uncharacterized protein); PCANC_07355 (Uncharacterized protein); PCANC_28642 (Uncharacterized protein); PCANC_25885 (Uncharacterized protein); PCANC_27631 (Uncharacterized protein); PCANC_21527 (Uncharacterized protein); PCANC_24796 (Uncharacterized protein); PCANC_26202 (Uncharacterized protein); PCANC_20067 (Uncharacterized protein); PCANC_15092 (Uncharacterized protein); PCANC_24085 (Uncharacterized protein); PCANC_07855 (Uncharacterized protein); PCANC_13481 (Uncharacterized protein); PCANC_08075 (SLD3 domain-containing protein); PCANC_09727 (Uncharacterized protein); PCANC_10234 (Uncharacterized protein); PCANC_06876 (Uncharacterized protein); PCANC_05733 (Uncharacterized protein); PCANC_06132 (Uncharacterized protein); PCANC_06670 (Uncharacterized protein); PCANC_03906 (Uncharacterized protein); PCANC_05098 (Uncharacterized protein); PCANC_01171 (Uncharacterized protein); PCANC_00981 (GH16 domain-containing protein)
Mixed, incl. Focal adhesion, and Cell-cell adhesion via plasma-membrane adhesion molecules: PCANC_04295 (Uncharacterized protein); PCANC_17779 (Uncharacterized protein); PCANC_09679 (Uncharacterized protein); PCANC_10897 (Uncharacterized protein); PCANC_06405 (Uncharacterized protein); PCANC_07355 (Uncharacterized protein); PCANC_28642 (Uncharacterized protein); PCANC_25885 (Uncharacterized protein); PCANC_27631 (Uncharacterized protein); PCANC_21527 (Uncharacterized protein); PCANC_24796 (Uncharacterized protein); PCANC_20067 (Uncharacterized protein); PCANC_15092 (Uncharacterized protein); PCANC_13481 (Uncharacterized protein); PCANC_08075 (SLD3 domain-containing protein); PCANC_09727 (Uncharacterized protein); PCANC_06876 (Uncharacterized protein); PCANC_06132 (Uncharacterized protein); PCANC_06670 (Uncharacterized protein); PCANC_03906 (Uncharacterized protein); PCANC_01171 (Uncharacterized protein); PCANC_00981 (GH16 domain-containing protein)
Focal adhesion, and Contractile ring localization: PCANC_04295 (Uncharacterized protein); PCANC_17779 (Uncharacterized protein); PCANC_09679 (Uncharacterized protein); PCANC_10897 (Uncharacterized protein); PCANC_06405 (Uncharacterized protein); PCANC_21527 (Uncharacterized protein); PCANC_24796 (Uncharacterized protein); PCANC_13481 (Uncharacterized protein); PCANC_08075 (SLD3 domain-containing protein); PCANC_09727 (Uncharacterized protein); PCANC_06132 (Uncharacterized protein); PCANC_06670 (Uncharacterized protein)
Mixed, incl. Cell-extracellular matrix interactions, and Dimeric alpha-beta barrel: PCANC_17779 (Uncharacterized protein); PCANC_09679 (Uncharacterized protein); PCANC_24796 (Uncharacterized protein); PCANC_13481 (Uncharacterized protein); PCANC_08075 (SLD3 domain-containing protein); PCANC_06132 (Uncharacterized protein)
Cell-cell adhesion via plasma-membrane adhesion molecules, and Membrane protein proteolysis: PCANC_07355 (Uncharacterized protein); PCANC_28642 (Uncharacterized protein); PCANC_25885 (Uncharacterized protein); PCANC_06876 (Uncharacterized protein); PCANC_03906 (Uncharacterized protein); PCANC_01171 (Uncharacterized protein)
Mixed, incl. TDU repeat, and Leucine-rich repeat domain superfamily: PCANC_16973 (Uncharacterized protein); PCANC_12634 (Uncharacterized protein); PCANC_03380 (Uncharacterized protein); PCANC_13832 (Uncharacterized protein); PCANC_03465 (Uncharacterized protein)
Glycosyl transferase, family 25, and Collagen chain trimerization: PCANC_01545 (Uncharacterized protein); PCANC_01392 (Uncharacterized protein); PCANC_11847 (Uncharacterized protein); PCANC_11813 (Uncharacterized protein); PCANC_08631 (Uncharacterized protein); PCANC_03645 (Uncharacterized protein)
Mixed, incl. Rubisco LSMT substrate-binding, and Questin oxidase-like: PCANC_20900 (Uncharacterized protein); PCANC_11846 (Uncharacterized protein); PCANC_10081 (Uncharacterized protein); PCANC_13407 (Ribosomal lysine N-methyltransferase 4); PCANC_16010 (Uncharacterized protein); PCANC_06133 (Uncharacterized protein)
Nuclear inner membrane, and Protein of unknown function DUF2985: PCANC_25799 (SUN domain-containing protein); PCANC_22226 (Uncharacterized protein); PCANC_20517 (SUN domain-containing protein); PCANC_22648 (Uncharacterized protein); PCANC_23436 (Ima1_N domain-containing protein); PCANC_16318 (Uncharacterized protein); PCANC_17520 (Uncharacterized protein); PCANC_18477 (Uncharacterized protein); PCANC_12651 (Uncharacterized protein); PCANC_09291 (Uncharacterized protein); PCANC_27073 (Uncharacterized protein); PCANC_26208 (Uncharacterized protein); PCANC_24561 (Uncharacterized protein); PCANC_25240 (Uncharacterized protein); PCANC_20768 (SUN domain-containing protein); PCANC_23981 (Uncharacterized protein); PCANC_23974 (Uncharacterized protein); PCANC_23900 (Uncharacterized protein); PCANC_19627 (Uncharacterized protein); PCANC_17569 (SUN domain-containing protein); PCANC_23919 (Uncharacterized protein); PCANC_13626 (Uncharacterized protein); PCANC_15302 (Uncharacterized protein); PCANC_19811 (Uncharacterized protein); PCANC_17759 (Ima1_N domain-containing protein); PCANC_06572 (Uncharacterized protein); PCANC_06590 (Uncharacterized protein); PCANC_12433 (Uncharacterized protein); PCANC_07769 (Uncharacterized protein); PCANC_01423 (Uncharacterized protein); PCANC_05781 (Uncharacterized protein); PCANC_05358 (Uncharacterized protein); PCANC_01316 (Uncharacterized protein); PCANC_00144 (SUN domain-containing protein)
Nuclear inner membrane, and Questin oxidase-like: PCANC_25799 (SUN domain-containing protein); PCANC_22226 (Uncharacterized protein); PCANC_20517 (SUN domain-containing protein); PCANC_22648 (Uncharacterized protein); PCANC_23436 (Ima1_N domain-containing protein); PCANC_12651 (Uncharacterized protein); PCANC_09291 (Uncharacterized protein); PCANC_26208 (Uncharacterized protein); PCANC_24561 (Uncharacterized protein); PCANC_25240 (Uncharacterized protein); PCANC_20768 (SUN domain-containing protein); PCANC_23981 (Uncharacterized protein); PCANC_23974 (Uncharacterized protein); PCANC_23900 (Uncharacterized protein); PCANC_19627 (Uncharacterized protein); PCANC_17569 (SUN domain-containing protein); PCANC_23919 (Uncharacterized protein); PCANC_13626 (Uncharacterized protein); PCANC_15302 (Uncharacterized protein); PCANC_19811 (Uncharacterized protein); PCANC_17759 (Ima1_N domain-containing protein); PCANC_06572 (Uncharacterized protein); PCANC_06590 (Uncharacterized protein); PCANC_12433 (Uncharacterized protein); PCANC_07769 (Uncharacterized protein); PCANC_01423 (Uncharacterized protein); PCANC_05781 (Uncharacterized protein); PCANC_01316 (Uncharacterized protein); PCANC_00144 (SUN domain-containing protein)
Nuclear inner membrane: PCANC_25799 (SUN domain-containing protein); PCANC_22226 (Uncharacterized protein); PCANC_20517 (SUN domain-containing protein); PCANC_22648 (Uncharacterized protein); PCANC_23436 (Ima1_N domain-containing protein); PCANC_12651 (Uncharacterized protein); PCANC_26208 (Uncharacterized protein); PCANC_24561 (Uncharacterized protein); PCANC_25240 (Uncharacterized protein); PCANC_20768 (SUN domain-containing protein); PCANC_23974 (Uncharacterized protein); PCANC_19627 (Uncharacterized protein); PCANC_17569 (SUN domain-containing protein); PCANC_23919 (Uncharacterized protein); PCANC_13626 (Uncharacterized protein); PCANC_15302 (Uncharacterized protein); PCANC_17759 (Ima1_N domain-containing protein); PCANC_06572 (Uncharacterized protein); PCANC_12433 (Uncharacterized protein); PCANC_01423 (Uncharacterized protein); PCANC_05781 (Uncharacterized protein); PCANC_01316 (Uncharacterized protein); PCANC_00144 (SUN domain-containing protein)
Nuclear inner membrane: PCANC_25799 (SUN domain-containing protein); PCANC_22226 (Uncharacterized protein); PCANC_20517 (SUN domain-containing protein); PCANC_22648 (Uncharacterized protein); PCANC_23436 (Ima1_N domain-containing protein); PCANC_12651 (Uncharacterized protein); PCANC_26208 (Uncharacterized protein); PCANC_25240 (Uncharacterized protein); PCANC_20768 (SUN domain-containing protein); PCANC_23974 (Uncharacterized protein); PCANC_17569 (SUN domain-containing protein); PCANC_23919 (Uncharacterized protein); PCANC_13626 (Uncharacterized protein); PCANC_15302 (Uncharacterized protein); PCANC_17759 (Ima1_N domain-containing protein); PCANC_12433 (Uncharacterized protein); PCANC_00144 (SUN domain-containing protein)
Telomere localization, and Ima1 N-terminal domain: PCANC_25799 (SUN domain-containing protein); PCANC_20517 (SUN domain-containing protein); PCANC_23436 (Ima1_N domain-containing protein); PCANC_12651 (Uncharacterized protein); PCANC_26208 (Uncharacterized protein); PCANC_20768 (SUN domain-containing protein); PCANC_17569 (SUN domain-containing protein); PCANC_23919 (Uncharacterized protein); PCANC_15302 (Uncharacterized protein); PCANC_17759 (Ima1_N domain-containing protein); PCANC_00144 (SUN domain-containing protein)
Telomere localization, and HeH/LEM domain: PCANC_20517 (SUN domain-containing protein); PCANC_12651 (Uncharacterized protein); PCANC_17569 (SUN domain-containing protein); PCANC_23919 (Uncharacterized protein); PCANC_15302 (Uncharacterized protein)
HDACs deacetylate histones, and DNA dealkylation: PCANC_27234 (Amino_oxidase domain-containing protein); PCANC_21776 (Uncharacterized protein); PCANC_26196 (Integrase catalytic domain-containing protein); PCANC_07746 (WD_REPEATS_REGION domain-containing protein); PCANC_08166 (Hist_deacetyl domain-containing protein); PCANC_07471 (Uncharacterized protein)
Complex I biogenesis, and Cytochrome complex: PCANC_28179 (Uncharacterized protein); PCANC_27997 (zf-CHCC domain-containing protein); PCANC_17740 (Acyl carrier protein); PCANC_24866 (Uncharacterized protein); PCANC_15228 (Uncharacterized protein); PCANC_05629 (L51_S25_CI-B8 domain-containing protein); PCANC_20114 (NADH dehydrogenase [ubiquinone] 1 alpha subcomplex subunit); PCANC_21807 (Oxidored_q6 domain-containing protein); PCANC_21806 (Uncharacterized protein); PCANC_21493 (AB hydrolase-1 domain-containing protein); PCANC_21496 (AB hydrolase-1 domain-containing protein); PCANC_12464 (Complex1_30kDa domain-containing protein); PCANC_22553 (Uncharacterized protein); PCANC_21338 (Uncharacterized protein); PCANC_21313 (NAD(P)-bd_dom domain-containing protein); PCANC_08350 (Uncharacterized protein); PCANC_17924 (Pyrid_ox_like domain-containing protein); PCANC_07834 (Uncharacterized protein); PCANC_21159 (Uncharacterized protein); PCANC_18972 (L51_S25_CI-B8 domain-containing protein); PCANC_10398 (Uncharacterized protein); PCANC_08070 (Uncharacterized protein); PCANC_01494 (Uncharacterized protein); PCANC_06264 (Uncharacterized protein); PCANC_14136 (Uncharacterized protein); PCANC_12497 (NADH-ubiquinone oxidoreductase); PCANC_10198 (Uncharacterized protein); PCANC_00908 (Cytochrome b-c1 complex subunit 7); PCANC_17355 (Cytochrome c oxidase subunit); PCANC_17818 (Uncharacterized protein); PCANC_27228 (zf-CHCC domain-containing protein); PCANC_26384 (Uncharacterized protein); PCANC_25703 (Uncharacterized protein); PCANC_24311 (Uncharacterized protein); PCANC_21620 (AB hydrolase-1 domain-containing protein); PCANC_21109 (NADH dehydrogenase [ubiquinone] flavoprotein 1, mitochondrial); PCANC_24522 (NADH-ubiquinone oxidoreductase); PCANC_23133 (Uncharacterized protein); PCANC_13550 (Complex1_49kDa domain-containing protein); PCANC_22921 (Uncharacterized protein); PCANC_18766 (Uncharacterized protein); PCANC_02106 (Uncharacterized protein); PCANC_10995 (UCR_hinge domain-containing protein); PCANC_07008 (AB hydrolase-1 domain-containing protein); PCANC_13203 (Uncharacterized protein); PCANC_05455 (Uncharacterized protein); PCANC_11124 (Uncharacterized protein); PCANC_09668 (Uncharacterized protein); PCANC_05845 (Uncharacterized protein); PCANC_11224 (Uncharacterized protein); PCANC_07732 (Uncharacterized protein); PCANC_06871 (Complex1_30kDa domain-containing protein); PCANC_04224 (Uncharacterized protein); PCANC_05257 (Uncharacterized protein); PCANC_03023 (Pyrid_ox_like domain-containing protein); PCANC_04728 (TFIIS-type domain-containing protein); PCANC_00661 (Oxidored_q6 domain-containing protein); PCANC_00448 (Uncharacterized protein)
